Molybdopterin biosynthesis in Rhodospirillum centenum SW

Class: Cofactor biosynthesis. Proteins placed by automatic annotation (unreviewed entries).

Member: molybdopterin synthase (EC 2.8.1.12). Genes: moaE (RC1_1889, B6INV1)
  2 [molybdopterin-synthase sulfur-carrier protein]-C-terminal-Gly-aminoethanethioate + cyclic pyranopterin phosphate + H2O = molybdopterin + 2 [molybdopterin-synthase sulfur-carrier protein]-C-terminal Gly-Gly + 2 H(+) [RHEA:26333]
Member: molybdopterin molybdotransferase (EC 2.10.1.1). Genes: moeA (RC1_0101, B6IQ14), moeA (RC1_0786, B6IRY1)
  adenylyl-molybdopterin + molybdate = Mo-molybdopterin + AMP + H(+) [RHEA:35047]
Member: GTP 3',8-cyclase (EC 4.1.99.22). Genes: moaA (RC1_1762, B6ITE1)
  GTP + AH2 + S-adenosyl-L-methionine = (8S)-3',8-cyclo-7,8-dihydroguanosine 5'-triphosphate + 5'-deoxyadenosine + L-methionine + A + H(+) [RHEA:49576]
Other members. Genes: moaD (RC1_1888, B6INV0), moaB (RC1_3185, B6IW74)
